Siroheme biosynthesis in Halarchaeum rubridurum

Class: Porphyrin-containing compound metabolism. Proteins placed by automatic annotation (unreviewed entries).

Sub-pathway: sirohydrochlorin from precorrin-2
Step 1 of 1: precorrin-2 dehydrogenase (EC 1.3.1.76). Genes: GCM10009017_02120 (A0A830FXH9)
  precorrin-2 + NAD(+) = sirohydrochlorin + NADH + 2 H(+) [RHEA:15613]
